A KEGG organism pathway
Organism: Thiosulfatimonas sediminis (Prokaryotes > Bacteria > other Gammaproteobacteria > Thiosulfatimonas)
Derived from the reference map by orthology, which does not show that the pathway is active here.

[Reactions]
* Sulfite <=> Hydrogen sulfide. Hydrogen sulfide + 3 NADP+ + 3 H2O <=> Sulfite + 3 NADPH + 3 H+ (R00858, EC 1.8.1.2). Catalysed by sulfite reductase (NADPH) flavoprotein alpha-component: THMIRHAS_22570.
* L-Serine => O-Acetyl-L-serine. L-Serine + Acetyl-CoA <=> O-Acetyl-L-serine + CoA (R00586, EC 2.3.1.30). Catalysed by serine O-acetyltransferase: cysE (THMIRHAS_18650).
* Thiosulfate => Sulfate. Thiosulfate + 5 H2O + 8 Ferricytochrome c <=> 2 Sulfate + 8 Ferrocytochrome c + 10 H+ (R10151). Catalysed by L-cysteine S-thiosulfotransferase: soxA (THMIRHAS_18780); L-cysteine S-thiosulfotransferase: soxX (THMIRHAS_18750); S-sulfosulfanyl-L-cysteine sulfohydrolase: soxB (THMIRHAS_10590); sulfane dehydrogenase subunit SoxC: soxC (THMIRHAS_01540); sulfur-oxidizing protein SoxY: soxY (THMIRHAS_18760); sulfur-oxidizing protein SoxZ: THMIRHAS_18770; S-disulfanyl-L-cysteine oxidoreductase SoxD: THMIRHAS_01550.
* Hydrogen sulfide => Sulfur. Hydrogen sulfide + 2 Ferricytochrome c <=> Sulfur + 2 Ferrocytochrome c + 2 H+ (R09499, EC 1.8.2.3). Catalysed by sulfide dehydrogenase [flavocytochrome c] flavoprotein chain: fccB-2_1 (THMIRHAS_18290), fccB-2_2 (THMIRHAS_20620), fccB-2_3 (THMIRHAS_20630), fccB-2_4 (THMIRHAS_20660), THMIRHAS_22910; cytochrome subunit of sulfide dehydrogenase: THMIRHAS_18280, THMIRHAS_20610, THMIRHAS_20640, THMIRHAS_20650.
* 3'-Phosphoadenylyl sulfate => Adenylyl sulfate. 3'-Phosphoadenylyl sulfate + H2O <=> Adenylyl sulfate + Orthophosphate (R00508, EC 3.1.3.7). Catalysed by 3'(2'), 5'-bisphosphate nucleotidase: cysQ-1 (THMIRHAS_05500).
* O-Succinyl-L-homoserine + Hydrogen sulfide => Succinate + L-Homocysteine. O-Succinyl-L-homoserine + Hydrogen sulfide <=> L-Homocysteine + Succinate (R01288, EC 2.5.1.-). Catalysed by O-succinylhomoserine sulfhydrylase: metZ (THMIRHAS_17470).
* Hydrogen sulfide => Polysulfide. n Hydrogen sulfide + n Quinone <=> Polysulfide + n Hydroquinone (R10152, EC 1.8.5.4). Catalysed by sulfide:quinone oxidoreductase: sqr (THMIRHAS_12290), THMIRHAS_14910.
* L-Homoserine => O-Succinyl-L-homoserine. Succinyl-CoA + L-Homoserine <=> CoA + O-Succinyl-L-homoserine (R01777, EC 2.3.1.46). Catalysed by homoserine O-acetyltransferase/O-succinyltransferase: metX (THMIRHAS_21440).

This pathway is Sulfur metabolism - Thiosulfatimonas sediminis.
KEGG pathway tse00920
Class: Metabolism > Energy metabolism

[Modules complete in this genome]
* Sulfur oxidation, SOX system, thiosulfate => sulfate (M00595)
* Sulfide oxidation, sulfide => sulfur (M00985)
